Sulfur metabolism - Brachybacterium faecium
KEGG pathway bfa00920
Organism: Brachybacterium faecium (Prokaryotes > Bacteria > Actinomycetota > Brachybacterium)
Genes are placed on KEGG's reference pathway by orthology. The organism may not use every step.
Class: Metabolism > Energy metabolism

Sulfur is an essential element for life and the metabolism of organic sulfur compounds plays an important role in the global sulfur cycle. Sulfur occurs in various oxidation states ranging from +6 in sulfate to -2 in sulfide (H2S). Sulfate reduction can occur in both an energy consuming assimilatory pathway and an energy producing dissimilatory pathway. The assimilatory pathway, which is found in a wide range of organisms, produces reduced sulfur compounds for the biosynthesis of S-containing amino acids and does not lead to direct excretion of sulfide. In the dissimilatory pathway, which is restricted to obligatory anaerobic bacterial and archaeal lineages, sulfate (or sulfur) is the terminal electron acceptor of the respiratory chain producing large quantities of inorganic sulfide. Both pathways start from the activation of sulfate by reaction with ATP to form adenylyl sulfate (APS). In the assimilatory pathway APS is converted to 3'-phosphoadenylyl sulfate (PAPS) and then reduced to sulfite, and sulfite is further reduced to sulfide by the assimilatory sulfite reductase. In the dissimilatory pathway APS is directly reduced to sulfite, and sulfite is further reduced to sulfide by the dissimilatory sulfite reductase. The capacity for oxidation of sulfur is quite widespread among bacteria and archaea, comprising phototrophs and chemolithoautotrophs. The SOX (sulfur-oxidation) system is a well-known sulfur oxidation pathway and is found in both photosynthetic and non-photosynthetic sulfur-oxidizing bacteria. Green sulfur bacteria and purple sulfur bacteria carry out anoxygenic photosynthesis with reduced sulfur compounds such as sulfide and elemental sulfur, as well as thiosulfate (in some species with the SOX system), as the electron donor for photoautotrophic growth. In some chemolithoautotrophic sulfur oxidizers (such as Thiobacillus denitrificans), it has been suggested that dissimilatory sulfur reduction enzymes operate in the reverse direction, forming a sulfur oxidation pathway from sulfite to APS and then to sulfate.

Cysteine biosynthesis, serine => cysteine (module M00021, complete in this genome):
1. L-Serine => O-Acetyl-L-serine. L-Serine + Acetyl-CoA <=> O-Acetyl-L-serine + CoA (R00586, EC 2.3.1.30). Catalysed by serine O-acetyltransferase: Bfae_12330.
2. O-Acetyl-L-serine + Hydrogen sulfide => L-Cysteine. O-Acetyl-L-serine + Hydrogen sulfide <=> L-Cysteine + Acetate (R00897, EC 2.5.1.47). Catalysed by cysteine synthase: Bfae_30230, Bfae_12320, Bfae_09710.

Further reactions:
* Thiosulfate => Sulfite. Thiosulfate + Cyanide ion <=> Sulfite + Thiocyanate (R01931, EC 2.8.1.1). Catalysed by thiosulfate/3-mercaptopyruvate sulfurtransferase: Bfae_06480, Bfae_03590.
* L-Homoserine => O-Succinyl-L-homoserine. Succinyl-CoA + L-Homoserine <=> CoA + O-Succinyl-L-homoserine (R01777, EC 2.3.1.46). Catalysed by homoserine O-acetyltransferase/O-succinyltransferase: Bfae_14330.
* Alkanesulfonate => Sulfite. Alkanesulfonate + Reduced FMN + Oxygen <=> Aldehyde + FMN + Sulfite + H2O (R07210, EC 1.14.14.5). Catalysed by FMN reductase: Bfae_28930; alkanesulfonate monooxygenase: Bfae_27840.
* Dimethyl sulfone => Methanesulfonic acid. Dimethyl sulfone + 2 Reduced FMN + 2 Oxygen <=> Methanesulfonic acid + Formaldehyde + 2 FMN + 2 H2O (R10203, EC 1.14.14.35). Catalysed by dimethylsulfone monooxygenase: Bfae_27780.
* Methanesulfonic acid => Sulfite. Methanesulfonic acid + Reduced FMN + Oxygen <=> FMN + Sulfite + H2O + Formaldehyde (R10206, EC 1.14.14.34, 1.14.14.5). Catalysed by FMN reductase: Bfae_28930; alkanesulfonate monooxygenase: Bfae_27840.

Modules complete in this genome:
* Cysteine biosynthesis, serine => cysteine (M00021)
